Organism: Digitaria exilis
Source: MapMan bin assignment (PLAZA 5.0)

Genes assigned to this bin (1):
- Dexi5B01G0022390

MapMan bin: Vesicle trafficking > endocytic trafficking > ESCRT-mediated sorting > ESCRT-II complex > component VPS25
Identifier: 22.4.1.2.2
Parent bin: Vesicle trafficking > endocytic trafficking > ESCRT-mediated sorting > ESCRT-II complex
